UDP-alpha-D-glucuronate biosynthesis in Sphingomonas oligophenolica

Class: Nucleotide-sugar biosynthesis. Proteins placed by automatic annotation (unreviewed entries).

Sub-pathway: UDP-alpha-D-glucuronate from UDP-alpha-D-glucose
Step 1 of 1: UDP-glucose 6-dehydrogenase (EC 1.1.1.22). Genes: EAH84_00805 (A0A502CRM4)
  UDP-alpha-D-glucose + 2 NAD(+) + H2O = UDP-alpha-D-glucuronate + 2 NADH + 3 H(+) [RHEA:23596]
